Folate biosynthesis in Roseimaritima ulvae UC8

Genome GCF_008065135.1 (Planctomycetota); 7 of 9 orthologous groups present.

- FolE, GTP cyclohydrolase I (COG0302; EC 3.5.4.16): UC8_RS04680 (WP_068140772.1, 218 aa)
  GTP + H2O = 7,8-dihydroneopterin 3'-triphosphate + formate + H(+)
- NIF3, GTP cyclohydrolase II (COG0327; EC 3.5.4.16): UC8_RS28865 (WP_068135789.1, 276 aa)
  GTP + H2O = 7,8-dihydroneopterin 3'-triphosphate + formate + H(+)
- PhoA, Alkaline phosphatase (COG1785; EC 3.1.3.1): UC8_RS07275 (WP_084427146.1, 543 aa)
  a phosphate monoester + H2O = an alcohol + phosphate
- FolK, 7,8-dihydro-6-hydroxymethylpterin-pyrophosphokinase (COG0801; EC 2.7.6.3): UC8_RS15695 (WP_068131885.1, 316 aa)
  6-hydroxymethyl-7,8-dihydropterin + ATP = (7,8-dihydropterin-6-yl)methyl diphosphate + AMP + H(+)
- FolP, Dihydropteroate synthase (COG0294; EC 2.5.1.15): UC8_RS01610 (WP_068134652.1, 484 aa), UC8_RS13570 (WP_084426294.1, 268 aa)
  (7,8-dihydropterin-6-yl)methyl diphosphate + 4-aminobenzoate = 7,8-dihydropteroate + diphosphate
- FolC, Folylpolyglutamate synthase/Dihydrofolate synthase (COG0285; EC 6.3.2.12;EC 6.3.2.17): UC8_RS03695 (WP_148080092.1, 463 aa), UC8_RS25270 (WP_068137580.1, 410 aa)
  7,8-dihydropteroate + L-glutamate + ATP = 7,8-dihydrofolate + ADP + phosphate + H(+); (6S)-5,6,7,8-tetrahydrofolyl-(gamma-L-Glu)(n) + L-glutamate + ATP = (6S)-5,6,7,8-tetrahydrofolyl-(gamma-L-Glu)(n+1) + ADP + phosphate + H(+)
- FolA, Dihydrofolate reductase (COG0262; EC 1.5.1.3): UC8_RS20760 (WP_068136611.1, 162 aa)
  (6S)-5,6,7,8-tetrahydrofolate + NADP(+) = 7,8-dihydrofolate + NADPH + H(+)
Not found in this genome: FolE2 (COG1469), FolB (COG1539)
